EMBL GEMs Paenibacillus chitinolyticus NBRC 15660: Fatty acid activation
Organism: Paenibacillus chitinolyticus NBRC 15660
3 reactions and 2 genes.
The model file names no subsystems; reactions are grouped by the subsystem or pathway that their identifiers have in BiGG, VMH, KEGG or MetaCyc, so a group may be only a fragment of its pathway.

reaction | equation | compartment | EC | gene rule | PMID
Fatty acid  CoA ligase  hexadecanoate | ATP + Coenzyme A + Hexadecanoate (n-C16:0) => AMP + Palmitoyl-CoA (n-C16:0CoA) + Diphosphate | cytosol | 6.2.1.3 | PC41400_RS06550 or PC41400_RS20790 | -
Fatty acid  CoA ligase  hexadecenoate | ATP + Coenzyme A + Hexadecenoate (n-C16:1) => AMP + Hexadecenoyl-CoA (n-C16:1CoA) + Diphosphate | cytosol | - | PC41400_RS06550 or PC41400_RS20790 | -
Fatty acid  CoA ligase  octadecenoate | ATP + Coenzyme A + Octadecenoate (n-C18:1) => AMP + Octadecenoyl-CoA (n-C18:1CoA) + Diphosphate | cytosol | - | PC41400_RS06550 or PC41400_RS20790 | -